One subsystem of KBase model GCF_000023945.1, a genome-scale metabolic model of Halorhabdus utahensis DSM 12940: 27 reactions and 18 genes.
The model file names no subsystems; reactions are grouped by the subsystem or pathway that their identifiers have in BiGG, VMH, KEGG or MetaCyc, so a group may be only a fragment of its pathway.

1. Uroporphyrinogen I carboxy-lyase, EC 4.1.1.37
   4 H+ + UroporphyrinogenI ⇌ 4 CO2 + CoproporphyrinogenI  (cytosol)
   Genes: hemE

2. ATP:cob(I)yrinic acid-a,c-diamide Cobeta-adenosyltransferase, EC 2.5.1.17
   ATP + H+ + Cob(I)yrinate diamide ⇌ Triphosphate + Adenosyl cobyrinate diamide  (cytosol)
   Genes: HUTA_RS12275

3. ATP:cobinamide Cobeta-adenosyltransferase, EC 2.5.1.17
   ATP + H+ + Cobinamide ⇌ Triphosphate + Adenosyl cobinamide  (cytosol)
   Genes: HUTA_RS12275

4. adenosylcobinamide amidohydrolase, EC 3.5.1.90
   1-Aminopropan-2-ol + Adenosylcobyric acid ⇌ H2O + Adenosyl cobinamide  (cytosol)
   Genes: HUTA_RS12270

5. adenosylcobyric acid:(R)-1-aminopropan-2-ol ligase (ADP-forming), EC 6.3.1.10
   ATP + 1-Aminopropan-2-ol + Adenosylcobyric acid ⇌ ADP + Phosphate + H+ + Adenosyl cobinamide  (cytosol)
   Genes: cbiB

6. Adenosyl cobinamide kinase, EC 2.7.1.156
   ATP + Adenosyl cobinamide → ADP + H+ + Adenosyl cobinamide phosphate  (cytosol)

7. adenosylcobyric acid:(R)-1-aminopropan-2-yl phosphate ligase, EC 6.3.1.10
   ATP + (R)-1-Aminopropan-2-yl phosphate + Adenosylcobyric acid ⇌ ADP + Phosphate + H+ + Adenosyl cobinamide phosphate  (cytosol)
   Genes: cbiB

8. Adenosyl cobinamide phosphate guanyltransferase, EC 2.7.7.62
   GTP + Adenosyl cobinamide phosphate → PPi + H+ + Adenosylcobinamide-GDP  (cytosol)

9. Adenosylcobalamin 5'-phosphate synthase, EC 2.7.8.26
   alpha-Ribazole + Adenosylcobinamide-GDP ⇌ H+ + GMP + Calomide  (cytosol)
   Genes: cobS

10. adenosylcobyric acid synthase (glutamine-hydrolysing), EC 6.3.5.10
   4 H2O + 4 ATP + 4 L-Glutamine + Adenosyl cobyrinate diamide ⇌ 4 ADP + 4 Phosphate + 4 L-Glutamate + 4 H+ + Adenosylcobyric acid  (cytosol)
   Genes: HUTA_RS12290

11. L-Glutamate:tRNA(Glu) ligase (AMP-forming), EC 6.1.1.17, 6.1.1.24
   ATP + L-Glutamate + tRNA-Glu → PPi + AMP + H+ + L-Glutamyl-tRNA-Glu  (cytosol)
   Genes: HUTA_RS10145

12. L-glutamate-semialdehyde: NADP+ oxidoreductase(L-glutamyl-tRNA(Glu)-forming), EC 1.2.1.70
   NADPH + H+ + L-Glutamyl-tRNA-Glu ⇌ NADP + L-Glutamate1-semialdehyde + tRNA-Glu  (cytosol)
   Genes: hemA

13. (S)-4-Amino-5-oxopentanoate 4,5-aminomutase, EC 5.4.3.8
   5-Aminolevulinate ⇌ L-Glutamate1-semialdehyde  (cytosol)
   Genes: HUTA_RS09640

14. 5-aminolevulinate hydro-lyase (adding 5-aminolevulinate and cyclizing; porphobilinogen-forming), EC 4.2.1.24
   2 5-Aminolevulinate → 2 H2O + H+ + Porphobilinogen  (cytosol)
   Genes: hemB

15. porphobilinogen:(4-[2-carboxyethyl]-3-[carboxymethyl]pyrrol-2-yl)methyltransferase (hydrolysing), EC 2.5.1.61, 4.3.1.8
   H2O + 4 Porphobilinogen → 4 NH3 + Hydroxymethylbilane  (cytosol)
   Genes: hemC

16. Hydroxymethylbilane hydro-lyase(cyclizing), EC 4.2.1.75
   Hydroxymethylbilane ⇌ H2O + UroporphyrinogenIII  (cytosol)
   Genes: HUTA_RS04545

17. Uroporphyrinogen-III carboxy-lyase, EC 4.1.1.37
   4 H+ + UroporphyrinogenIII ⇌ 4 CO2 + CoproporphyrinogenIII  (cytosol)
   Genes: hemE

18. Coproporphyrinogen:oxygen oxidoreductase(decarboxylating), EC 1.3.3.3
   O2 + 2 H+ + CoproporphyrinogenIII → 2 H2O + 2 CO2 + ProtoporphyrinogenIX  (cytosol)

19. Protoporphyrinogen-IX:oxygen oxidoreductase, EC 1.3.3.4
   3 O2 + 2 ProtoporphyrinogenIX ⇌ 6 H2O + 2 Protoporphyrin  (cytosol)
   Genes: hemG

20. protoheme ferro-lyase (protoporphyrin-forming), EC 4.99.1.1
   Protoporphyrin + Fe2+ ⇌ Heme + 2 H+  (cytosol)
   Genes: hemH

21. protoheme IX farnesyltransferase, EC 2.5.1.-
   H2O + Heme + Farnesyldiphosphate ⇌ PPi + H+ + hemeO  (cytosol)
   Genes: HUTA_RS12205

22. L-threonine-O-3-phosphate carboxy-lyase, EC 4.1.1.81
   H+ + L-Threonine phosphate → CO2 + (R)-1-Aminopropan-2-yl phosphate  (cytosol)
   Genes: HUTA_RS12265

23. Fe(II):oxygen oxidoreductase, EC 1.16.3.1
   O2 + 4 H+ + 4 Fe2+ ⇌ 2 H2O + 4 fe3  (cytosol)
   Genes: dpsA

24. Nicotinate-nucleotide:dimethylbenzimidazole phospho-D-ribosyltransferase, EC 2.4.2.21
   Nicotinate ribonucleotide + Dimethylbenzimidazole ⇌ H+ + Niacin + alpha-Ribazole 5'-phosphate  (cytosol)
   Genes: cobT

25. alpha-ribazole 5-phosphate phosphatase, EC 3.1.3.73
   H2O + alpha-Ribazole 5'-phosphate → Phosphate + alpha-Ribazole  (cytosol)

26. S-Adenosyl-L-methionine:uroporphyrin-III C-methyltransferase, EC 1.3.1.76
   NAD + Precorrin 2 → NADH + 2 H+ + Sirohydrochlorin  (cytosol)

27. S-Adenosyl-L-methionine:uroporphyrin-III C-methyltransferase, EC 4.99.1.4
   Sirohydrochlorin + Fe2+ → 2 H+ + Siroheme  (cytosol)

Subsystem: Porphyrin and chlorophyll metabolism